A KEGG organism pathway
Organism: Bradyrhizobium xenonodulans (Prokaryotes > Bacteria > Alphaproteobacteria > Bradyrhizobium)
The steps and any description are KEGG's general ones. This genome's genes are matched to them by orthology.
Only part of this genome's gene assignments is listed here.

[Reaction sequence 1 (genes listed for only part of it)]
(1) D-Glucose 1-phosphate <=> CDP-glucose. CTP + D-Glucose 1-phosphate <=> Diphosphate + CDP-glucose (R00956, EC 2.7.7.33). Catalysed by glucose-1-phosphate cytidylyltransferase: rfbF (I3J27_25990).
(2) CDP-glucose => CDP-4-dehydro-6-deoxy-D-glucose. CDP-glucose <=> CDP-4-dehydro-6-deoxy-D-glucose + H2O (R02426, EC 4.2.1.45). Catalysed by CDP-glucose 4,6-dehydratase: rfbG (I3J27_25985).
(3) CDP-4-dehydro-6-deoxy-D-glucose => CDP-4-dehydro-3,6-dideoxy-D-glucose. CDP-4-dehydro-3,6-dideoxy-D-glucose + NAD+ + H2O <=> CDP-4-dehydro-6-deoxy-D-glucose + NADH + H+ (R03391, EC 1.17.1.1). Catalysed by CDP-4-dehydro-6-deoxyglucose reductase, E1: rfbH (I3J27_25980). Alternatively: CDP-4-dehydro-3,6-dideoxy-D-glucose + NADP+ + H2O <=> CDP-4-dehydro-6-deoxy-D-glucose + NADPH + H+ (R03392, EC 1.17.1.1). Catalysed by CDP-4-dehydro-6-deoxyglucose reductase, E1: rfbH.
(4) CDP-4-dehydro-3,6-dideoxy-D-glucose => CDP-abequose. Reaction R08711.

[Reaction sequence 2 (genes listed for only part of it)]
(1) Sedoheptulose 7-phosphate => D-glycero-beta-D-manno-Heptose 7-phosphate. Reaction R05645.
(2) D-glycero-beta-D-manno-Heptose 7-phosphate => D-glycero-beta-D-manno-Heptose 1,7-bisphosphate. ATP + D-glycero-beta-D-manno-Heptose 7-phosphate <=> ADP + D-glycero-beta-D-manno-Heptose 1,7-bisphosphate (R05646, EC 2.7.1.167). Catalysed by D-beta-D-heptose 7-phosphate kinase / D-beta-D-heptose 1-phosphate adenosyltransferase: rfaE1 (I3J27_25625).
(3) D-glycero-beta-D-manno-Heptose 1,7-bisphosphate => D-glycero-beta-D-manno-Heptose 1-phosphate. Reaction R05647.
(4) D-glycero-beta-D-manno-Heptose 1-phosphate => ADP-D-glycero-beta-D-manno-heptose. ATP + D-glycero-beta-D-manno-Heptose 1-phosphate <=> Diphosphate + ADP-D-glycero-beta-D-manno-heptose (R05644, EC 2.7.7.70). Catalysed by D-beta-D-heptose 7-phosphate kinase / D-beta-D-heptose 1-phosphate adenosyltransferase: rfaE1.
(5) ADP-D-glycero-beta-D-manno-heptose <=> ADP-L-glycero-beta-D-manno-heptose (R05176, EC 5.1.3.20). Catalysed by ADP-L-glycero-D-manno-heptose 6-epimerase: rfaD (I3J27_25630).

[Reaction sequence 3 (genes listed for only part of it)]
(1) D-Glucose 1-phosphate => dTDP-glucose. dTTP + D-Glucose 1-phosphate <=> Diphosphate + dTDP-glucose (R02328, EC 2.7.7.24). Catalysed by glucose-1-phosphate thymidylyltransferase: rfbA (I3J27_07605).
(2) dTDP-glucose => dTDP-4-oxo-6-deoxy-D-glucose. dTDP-glucose <=> dTDP-4-oxo-6-deoxy-D-glucose + H2O (R06513, EC 4.2.1.46). Catalysed by dTDP-glucose 4,6-dehydratase: rfbB (I3J27_07600).
(3) dTDP-4-oxo-6-deoxy-D-glucose <=> dTDP-4-dehydro-beta-L-rhamnose (R06514, EC 5.1.3.13). Catalysed by dTDP-4-dehydrorhamnose 3,5-epimerase: rfbC (I3J27_09140).
(4) dTDP-4-dehydro-beta-L-rhamnose => dTDP-L-rhamnose. Reaction R02777.

[Reaction sequence 4 (genes listed for only part of it)]
(1) D-Fructose 6-phosphate => D-Mannose 6-phosphate. D-Mannose 6-phosphate <=> D-Fructose 6-phosphate (R00772, EC 5.3.1.8). Catalysed by mannose-1-phosphate guanylyltransferase / mannose-6-phosphate isomerase: I3J27_25585.
(2) D-Mannose 6-phosphate => D-Mannose 1-phosphate. Reaction R01818.
(3) D-Mannose 1-phosphate <=> GDP-mannose. GTP + D-Mannose 1-phosphate <=> Diphosphate + GDP-mannose (R00885, EC 2.7.7.13). Catalysed by mannose-1-phosphate guanylyltransferase / mannose-6-phosphate isomerase: I3J27_25585.
(4) GDP-mannose => GDP-4-dehydro-6-deoxy-D-mannose. GDP-mannose <=> GDP-4-dehydro-6-deoxy-D-mannose + H2O (R00888, EC 4.2.1.47). Catalysed by GDPmannose 4,6-dehydratase: gmd (I3J27_08015), gmd (I3J27_23410).
(5) GDP-4-dehydro-6-deoxy-D-mannose => GDP-4-amino-4,6-dideoxy-alpha-D-mannose. GDP-4-amino-4,6-dideoxy-alpha-D-mannose + 2-Oxoglutarate <=> GDP-4-dehydro-6-deoxy-D-mannose + L-Glutamate (R10460, EC 2.6.1.102). Catalysed by perosamine synthetase: I3J27_26015.

[Reaction sequence 5 (genes listed for only part of it)]
(1) D-Ribulose 5-phosphate <=> D-Arabinose 5-phosphate. Reaction R01530.
(2) D-Arabinose 5-phosphate => 3-Deoxy-D-manno-octulosonate 8-phosphate. 3-Deoxy-D-manno-octulosonate 8-phosphate + Orthophosphate <=> Phosphoenolpyruvate + D-Arabinose 5-phosphate + H2O (R03254, EC 2.5.1.55). Catalysed by 2-dehydro-3-deoxyphosphooctonate aldolase (KDO 8-P synthase): kdsA (I3J27_20355).
(3) 3-Deoxy-D-manno-octulosonate 8-phosphate => 3-Deoxy-D-manno-octulosonate. Reaction R03350.
(4) 3-Deoxy-D-manno-octulosonate => CMP-3-deoxy-D-manno-octulosonate. CTP + 3-Deoxy-D-manno-octulosonate <=> Diphosphate + CMP-3-deoxy-D-manno-octulosonate (R03351, EC 2.7.7.38). Catalysed by 3-deoxy-manno-octulosonate cytidylyltransferase (CMP-KDO synthetase): I3J27_35855.

[Further reactions]
UDP-N-acetyl-alpha-D-glucosamine => UDP-2-acetamido-2,6-dideoxy-beta-L-arabino-hexos-4-ulose. UDP-N-acetyl-alpha-D-glucosamine <=> UDP-2-acetamido-2,6-dideoxy-beta-L-arabino-hexos-4-ulose + H2O (R09697, EC 4.2.1.115). Catalysed by UDP-N-acetylglucosamine 4,6-dehydratase: pseB (I3J27_25870).
UDP-2-acetamido-2-deoxy-alpha-D-ribo-hex-3-uluronate => UDP-2-acetamido-3-amino-2,3-dideoxy-alpha-D-glucuronate. UDP-2-acetamido-2-deoxy-alpha-D-ribo-hex-3-uluronate + L-Glutamate <=> UDP-2-acetamido-3-amino-2,3-dideoxy-alpha-D-glucuronate + 2-Oxoglutarate (R10141, EC 2.6.1.98). Catalysed by UDP-2-acetamido-2-deoxy-ribo-hexuluronate aminotransferase: I3J27_25575.
dTDP-4-oxo-6-deoxy-D-glucose => dTDP-4-amino-4,6-dideoxy-D-galactose. dTDP-4-amino-4,6-dideoxy-D-galactose + 2-Oxoglutarate <=> dTDP-4-oxo-6-deoxy-D-glucose + L-Glutamate (R04438, EC 2.6.1.59). Catalysed by dTDP-4-amino-4,6-dideoxygalactose transaminase: rffA (I3J27_26045).
D-Glucose 1-phosphate <=> UDP-glucose. UTP + D-Glucose 1-phosphate <=> Diphosphate + UDP-glucose (R00289, EC 2.7.7.9). Catalysed by UTP--glucose-1-phosphate uridylyltransferase: galU (I3J27_35465).
N-Acetyl-alpha-D-glucosamine 1-phosphate => UDP-N-acetyl-alpha-D-glucosamine. UTP + N-Acetyl-alpha-D-glucosamine 1-phosphate <=> Diphosphate + UDP-N-acetyl-alpha-D-glucosamine (R00416, EC 2.7.7.23). Catalysed by bifunctional UDP-N-acetylglucosamine pyrophosphorylase / glucosamine-1-phosphate N-acetyltransferase: glmU (I3J27_19660).

The pathway described above: O-Antigen nucleotide sugar biosynthesis - Bradyrhizobium xenonodulans
KEGG pathway bxn00541
Class: Metabolism > Glycan biosynthesis and metabolism
